C5-Branched dibasic acid metabolism - Aeromonas media
KEGG pathway amed00660
Organism: Aeromonas media (Prokaryotes > Bacteria > other Gammaproteobacteria > Aeromonas)
Genes are placed on KEGG's reference pathway by orthology. The organism may not use every step.
Only part of this genome's gene assignments is listed here.
Class: Metabolism > Carbohydrate metabolism

[Isoleucine biosynthesis, pyruvate => 2-oxobutanoate (module M00535, partly present)]
Step 1: Pyruvate => (R)-2-Methylmalate. Reaction R07399.
Step 2: (R)-2-Methylmalate <=> 2-Methylmaleate. (R)-2-Methylmalate <=> 2-Methylmaleate + H2O (R03896, EC 4.2.1.35). Catalysed by 3-isopropylmalate/(R)-2-methylmalate dehydratase large subunit: B224_4466; 3-isopropylmalate/(R)-2-methylmalate dehydratase small subunit: B224_4467.
Step 3: 2-Methylmaleate <=> D-erythro-3-Methylmalate. 2-Methylmaleate + H2O <=> D-erythro-3-Methylmalate (R03898, EC 4.2.1.35). Catalysed by 3-isopropylmalate/(R)-2-methylmalate dehydratase large subunit: B224_4466; 3-isopropylmalate/(R)-2-methylmalate dehydratase small subunit: B224_4467.
Step 4: D-erythro-3-Methylmalate <=> 2-Oxobutanoate. 2-Oxobutanoate + CO2 + NADH + H+ <=> D-erythro-3-Methylmalate + NAD+ (R00994, EC 1.1.1.85). Catalysed by 3-isopropylmalate dehydrogenase: B224_4464.

[Further reactions]
- Pyruvate => (S)-2-Acetolactate. (S)-2-Acetolactate + CO2 <=> 2 Pyruvate (R00226, EC 2.2.1.6). Catalysed by acetolactate synthase I/III small subunit: B224_4453; acetolactate synthase II small subunit: B224_5207.
- Itaconate <=> Itaconyl-CoA. ATP + Itaconate + CoA <=> ADP + Orthophosphate + Itaconyl-CoA (R02404, EC 6.2.1.5). Catalysed by succinyl-CoA synthetase alpha subunit: B224_2691; succinyl-CoA synthetase beta subunit: B224_2693.
